Cysteine Metabolism in Nitrospiraceae bacterium
Subsystem of Nitrospiraceae bacterium isolate NOB02 (Dengtongchu/Genome-metabolic-model), a genome-scale metabolic model of Nitrospiraceae bacterium. It holds 14 reactions and 20 genes.
The model file names no subsystems; reactions are grouped by the subsystem or pathway that their identifiers have in BiGG, VMH, KEGG or MetaCyc, so a group may be only a fragment of its pathway.

- Cys Gly + H2O → L-Cysteine + Glycine in the cytosol. Alanyl aminopeptidase (cys-gly) (EC 3.4.11.1, 3.4.11.2, 3.4.11.23, 3.4.13.-, 3.4.13.18), encoded by MEX5281206_1 or MEX5281331_1 or MEX5281862_1 or MEX5281908_1 or (MEX5281331_1 and MEX5281566_1). Rhea 28783, 28784; KEGG R00899; MetaNetX MNXR95828.
- L-Cysteine ⇌ L-Alanine + Sulfur in the cytosol. Cysteine desulfurase, encoded by MEX5281206_1. MetaNetX MNXR138195.
- ATP + GTP + H2O + Sulfate → Adenosine 5'-phosphosulfate + GDP + Phosphate + Diphosphate in the cytosol. Sulfate adenyltransferase (EC 2.7.7.4), encoded by MEX5281791_1. MetaNetX MNXR104241.
- Adenosine 5'-phosphosulfate + ATP → ADP + H+ + 3'-Phosphoadenylyl sulfate in the cytosol. Adenylyl-sulfate kinase (EC 2.7.1.25), encoded by MEX5280452_1 or (MEX5281790_1 and MEX5281791_1). Rhea 24152, 24153; KEGG R00509; MetaNetX MNXR95159.
- 3'-Phosphoadenylyl sulfate + Reduced thioredoxin → 2 H+ + Adenosine 3',5'-bisphosphate + Sulfite + Oxidized thioredoxin in the cytosol. Phosphoadenylyl-sulfate reductase (thioredoxin) (EC 1.8.4.8), encoded by MEX5280910_1 or MEX5281794_1 or MEX5282148_1 or MEX5282584_1. KEGG R02021; MetaNetX MNXR102376.
- H2O + Adenosine 3',5'-bisphosphate → AMP + Phosphate in the cytosol. 3',5'-bisphosphate nucleotidase (EC 3.1.3.7, 3.1.3.97), encoded by MEX5279996_1 or MEX5281663_1. Rhea 10040, 10041; KEGG R00188; MetaNetX MNXR96321.
- 5 H+ + 3 NADPH + Sulfite → 3 H2O + Hydrogen sulfide + 3 NADP+ in the cytosol. Sulfite reductase (NADPH2) (EC 1.8.1.2), encoded by MEX5280474_1 or MEX5281795_1 or (MEX5280474_1 and MEX5281795_1). Rhea 13801, 13802; KEGG R00858; MetaNetX MNXR104650.
- O-Acetyl-L-serine + Hydrogen sulfide → Acetate + L-Cysteine + H+ in the cytosol. Cysteine synthase (EC 2.5.1.47, 2.5.1.65), encoded by MEX5283745_1. Rhea 14829, 14830; KEGG R00897; MetaNetX MNXR97007.
- O-Acetyl-L-serine + Hydrogen sulfide → Acetate + L-Cysteine + H+ in the cytosol. Cysteine synthase (EC 2.5.1.47, 2.5.1.65), encoded by MEX5283745_1. Rhea 14829, 14830; KEGG R00897; MetaNetX MNXR97007.
- Glutaredoxin (reduced) + 3'-Phosphoadenylyl sulfate → Glutaredoxin (oxidized) + 2 H+ + Adenosine 3',5'-bisphosphate + Sulfite in the cytosol. Phosphoadenylyl-sulfate reductase (glutaredoxin) (EC 1.8.4.8), encoded by MEX5283565_1 or MEX5283577_1. MetaNetX MNXR102377.
- Acetyl-CoA + L-Serine ⇌ O-Acetyl-L-serine + CoA in the cytosol. Serine O-acetyltransferase (EC 2.3.1.30), encoded by MEX5282200_1. Rhea 24560, 24561; KEGG R00586; MetaNetX MNXR104275.
- O-Acetyl-L-serine + Reduced thioredoxin + Thiosulfate → Acetate + L-Cysteine + H+ + Sulfite + Oxidized thioredoxin in the cytosol. Cysteine synthase  Thiosulfate (EC 2.5.1.47, 2.5.1.49, 4.2.99.8), encoded by MEX5283745_1. KEGG R04859; MetaNetX MNXR95636.
- O-Acetyl-L-serine + Thiosulfate → Acetate + S-Sulfo-L-cysteine in the cytosol. O-acetyl-L-serine sulfhydrylase (EC 2.5.1.47), encoded by MEX5283745_1. Rhea 30891, 30892; KEGG R03132; MetaNetX MNXR95415.
- 2 Reduced glutathione + S-Sulfo-L-cysteine → L-Cysteine + Oxidized glutathione + H+ + Sulfite in the cytosol. S-sulfo-L-cysteine sulfite lyase, no gene assigned. MetaNetX MNXR104299.